Organism: Cenchrus purpureus
Source: MapMan bin assignment (PLAZA 5.0)

Genes assigned to this bin (4):
GWHGAORA034574, GWHGAORA034595, GWHGAORA035780, GWHGAORA064395

MapMan bin: Cytoskeleton organisation > microfilament network > actin polymerisation > SCAR/WAVE ARP2/3-activating complex > component NAP1
Identifier: 20.2.2.2.2
Parent bin: Cytoskeleton organisation > microfilament network > actin polymerisation > SCAR/WAVE ARP2/3-activating complex
